Organism: Penicillium antarcticum. Proteins placed by automatic annotation (unreviewed entries).

Member: nitrite reductase [NAD(P)H] (EC 1.7.1.4); nitrite reductase (NADH) (EC 1.7.1.15). Genes: PENANT_c023G04476 (A0A1V6PYN7)
  NH4(+) + 3 NAD(+) + 2 H2O = nitrite + 3 NADH + 5 H(+) [RHEA:24628]
  NH4(+) + 3 NADP(+) + 2 H2O = nitrite + 3 NADPH + 5 H(+) [RHEA:24632]

Pathway: nitrate reduction (assimilation) (nitrogen metabolism) in Penicillium antarcticum.
